Methylglyoxal Metabolism in Pseudomonas indica NBRC 103045
Subsystem of EMBL GEMs Pseudomonas indica NBRC 103045, a genome-scale metabolic model of Pseudomonas indica NBRC 103045. It holds 4 reactions and 9 genes.
The model file names no subsystems; reactions are grouped by the subsystem or pathway that their identifiers have in BiGG, VMH, KEGG or MetaCyc, so a group may be only a fragment of its pathway.

1. Methylglyoxal synthase, EC 4.2.3.3
   Dihydroxyacetone phosphate → Methylglyoxal + Phosphate  (cytosol)
   Genes: WP_084334376.1 (can also be spontaneous)

2. Aldose reductase (methylglyoxal), EC 1.1.1.-
   H+ + Methylglyoxal + Nicotinamide adenine dinucleotide phosphate - reduced → Acetol + Nicotinamide adenine dinucleotide phosphate  (cytosol)
   Genes: WP_009521758.1 or WP_084334425.1 or WP_084336016.1 or WP_084336469.1

3. Lactoylglutathione lyase, EC 4.4.1.5
   Reduced glutathione + Methylglyoxal → (R)-S-Lactoylglutathione  (cytosol)
   Genes: WP_084338243.1 or WP_084338936.1

4. Hydroxyacylglutathione hydrolase, EC 3.1.2.6
   H2O + (R)-S-Lactoylglutathione → Reduced glutathione + H+ + D-Lactate  (cytosol)
   Genes: WP_084333659.1 or WP_084339321.1

Genes: WP_009521758.1, WP_084334425.1, WP_084336016.1, WP_084336469.1, WP_084333659.1, WP_084339321.1, WP_084338243.1, WP_084338936.1, WP_084334376.1